Amino acid metabolism > amino acid degradation > branched-chain amino acids > leucine > hydroxymethylglutaryl-CoA lyase
Solanum lycopersicum, MapMan bin assignment (MapMan store resource 539)

Identifier: 4.6.7.5.2
Parent bin: Amino acid metabolism > amino acid degradation > branched-chain amino acids > leucine

Genes assigned to this bin (2):
- LOC101259975 (uncharacterized LOC101259975)
- LOC101263871 (hydroxymethylglutaryl-CoA lyase, mitochondrial)
